Organism: Pseudogulbenkiania ferrooxidans 2002. Proteins placed by automatic annotation (unreviewed entries).

Sub-pathway: 1-deoxy-D-xylulose 5-phosphate from D-glyceraldehyde 3-phosphate and pyruvate
Step 1 of 1: 1-deoxy-D-xylulose-5-phosphate synthase (EC 2.2.1.7). Genes: dxs (FuraDRAFT_2517, B9Z582)
  D-glyceraldehyde 3-phosphate + pyruvate + H(+) = 1-deoxy-D-xylulose 5-phosphate + CO2 [RHEA:12605]

Pathway: 1-deoxy-D-xylulose 5-phosphate biosynthesis (metabolic intermediate biosynthesis) in Pseudogulbenkiania ferrooxidans 2002.
